δ-carotene biosynthesis

Organism: Brassica rapa FPsc
Source: Brapa_FPscCyc table of 20180702 (computationally predicted pathway/genome database)

Identifier: PWY-5946
Pathway class: C40 Carotenoid Biosynthesis
Part of: superpathway of carotenoid biosynthesis in plants
Linked pathways: all-trans-lycopene -> trans-lycopene biosynthesis II (oxygenic phototrophs and green sulfur bacteria)
Evidence in the reference record: curator inference

Summary (from the reference record of this pathway):
General information: Carotenoids with cyclic ends are integral constituents of plants, algae and cyanobacteria photosynthetic reaction centers. Animals, including humans, cannot synthesize carotenoids, although they are an essential source of retinoids and vitamin A. These isoprenoids pigments are lipid-soluble and are involved in a variety of functions including: protection against photooxidative stress through energy-dissipation of excess light absorbed by the antenna pigments; light-harvest for photosynthesis; the prominent lutein, as well as zeaxanthin, are involved in the reduction of cataract and macular degeneration; others are exploited as coloring agents in flowers and fruits to attract pollinators (and in industry as food colorant) and agents of seed dispersal; finally they are precursors for the plant growth hormone abscisic acid and vitamin A (for a succinct review of the applications of carotenoids, see [PMID 15012246]). Carotenoids are C40 isoprenoids which consist of eight isoprene units and can be divided in two major groups: carotene and xanthophylls. Carotenes are linear or cyclized hydrocarbons such as lycopene, α-carotene and β-carotene. Xanthophylls are oxygenated derivatives (epoxy, keto or hydroxyl groups) of carotenes; for example: lutein, zeaxanthin. The carotenoid composition varies from species to species; the concentration and composition of xanthophylls are affected by light intensity and the accumulation of specific carotenoids in fruit and flower chromoplasts is a highly, developmentally regulated process [PMID 12232210, 8485401]. Important carotenoids variations are observed during fruit ripening (for review, see [PMID 10205893]). Higher plant chloroplasts typically accumulate lutein, β-carotene, violaxanthin and neoxanthin in the thylakoid membrane-bound photosystems [PMID 1885603]. β-Carotene is generally found in the reaction center where it plays a critical photoprotective role by quenching triplet chlorophyll and singlet oxygen, and can undergo rapid degradation during photooxidation. Adjacent to the reaction centers, in the core complex proteins, β-carotene and lutein can be found [PMID 1885603, 8444169]. Finally, the surrounding antenna complexes contain xanthophylls (lutein, violaxanthin and neoxanthin) [PMID 1885603, 8444169]. In the chromoplasts of ripening fruits and flower petals, and in the chloroplasts of senescing leaves, the carotenoids are found in membranes or in oil bodies or other structures within the stroma. This pathway: An important branch-point in the biosynthesis of carotenoids lies in the cyclization of the linear, pink all-trans-lycopene into carotenes with all-β-, all-ε- or mixed β and ε rings. The cyclization reactions are catalyzed by lycopene β- or ε-cyclases. These cyclases all share a conserved amino acid sequence signature and bind dinucleotides such as FAD and NADP [PMID 8837512], but otherwise share little resemblance. A single cyclization reaction by lycopene ε-cyclase results in the formation of δ-carotene. A second cyclization is performed by lycopene β-cyclase, generating α-carotene. A second cyclization by lycopene ε-cyclase is unlikely, as the ε-cyclase does not seem to be able to add a second ε ring to the monocyclic δ-carotene [PMID 8837512]. It has been postulated that the regulation of ε-cyclase, possibly through control of gene expression, determines xanthophylls composition in leaves and other plant tissues, since its products (δ-carotene) is destined to the α-carotene branch [PMID 10205893].

Steps:
1. all-trans-lycopene => δ-carotene (EC 5.5.1.18; RXN1F-147)
   enzyme: trans-lycopene ε-cyclase, encoded by Brara.C01211, Brara.J01127

Genes (2): Brara.C01211, Brara.J01127
